# Flagellar assembly - Glutamicibacter protophormiae
KEGG pathway gpr02040
Organism: Glutamicibacter protophormiae (Prokaryotes > Bacteria > Actinomycetota > Glutamicibacter)
Derived from the reference map by orthology, which does not show that the pathway is active here.
Only part of this genome's gene assignments is listed here.
Class: Cellular Processes > Cell motility

Genes:
- JQN66_13130: L-cystine transport system substrate-binding protein [K02424]
- JQN66_10660: RNA polymerase sigma factor [K03086]
